Cell Envelope Biosynthesis in Fontibacillus panacisegetis DSM 28129
Subsystem of EMBL GEMs Fontibacillus panacisegetis DSM 28129, a genome-scale metabolic model of Fontibacillus panacisegetis DSM 28129. It holds 103 reactions and 46 genes.
The model file names no subsystems; reactions are grouped by the subsystem or pathway that their identifiers have in BiGG, VMH, KEGG or MetaCyc, so a group may be only a fragment of its pathway.

reaction | equation | compartment | EC | gene rule | PMID
3-oxoacyl-[acyl-carrier-protein] reductase (n-C4:0) | Acetoacetyl-ACP + H+ + NADPH <-> (3R)-3-Hydroxyacyl-[acyl-carrier protein] + NADP+ | cytosol | 1.1.1.100 | WP_091225970.1 or WP_091226212.1 or WP_091227865.1 or WP_091227936.1 | -
3-hydroxyacyl-[acyl-carrier-protein] dehydratase (n-C4:0) | (3R)-3-Hydroxyacyl-[acyl-carrier protein] -> But-2-enoyl-[acyl-carrier protein] + H2O | cytosol | 4.2.1.58 | WP_091227862.1 | -
Enoyl-[acyl-carrier-protein] reductase (NADH) (n-C4:0) | But-2-enoyl-[acyl-carrier protein] + H+ + NADH -> Butyryl-ACP (n-C4:0ACP) + NAD+ | cytosol | 2.3.1.- | WP_091225755.1 | -
3-oxoacyl-[acyl-carrier-protein] synthase (n-C6:0) | Butyryl-ACP (n-C4:0ACP) + H+ + Malonyl-[acyl-carrier protein] -> 3-Oxohexanoyl-[acyl-carrier protein] + Acyl carrier protein + CO2 | cytosol | 2.3.1.86 | WP_091226387.1 or WP_091226392.1 or WP_091227869.1 or WP_091231903.1 | -
3-oxoacyl-[acyl-carrier-protein] reductase (n-C6:0) | 3-Oxohexanoyl-[acyl-carrier protein] + H+ + NADPH <-> (R)-3-Hydroxyhexanoyl-[acyl-carrier protein] + NADP+ | cytosol | 2.3.1.86 | WP_091225970.1 or WP_091226212.1 or WP_091227865.1 or WP_091227936.1 | -
3-hydroxyacyl-[acyl-carrier-protein] dehydratase (n-C6:0) | (R)-3-Hydroxyhexanoyl-[acyl-carrier protein] -> H2O + Trans-Hex-2-enoyl-[acyl-carrier protein] | cytosol | 4.2.1.59 | WP_091227862.1 | -
Enoyl-[acyl-carrier-protein] reductase (NADH) (n-C6:0) | H+ + NADH + Trans-Hex-2-enoyl-[acyl-carrier protein] -> Hexanoyl-ACP (n-C6:0ACP) + NAD+ | cytosol | 2.3.1.- | WP_091225755.1 | -
3-oxoacyl-[acyl-carrier-protein] synthase (n-C8:0) | H+ + Hexanoyl-ACP (n-C6:0ACP) + Malonyl-[acyl-carrier protein] -> 3-Oxooctanoyl-[acyl-carrier protein] + Acyl carrier protein + CO2 | cytosol | 2.3.1.86 | WP_091226387.1 or WP_091226392.1 or WP_091227869.1 or WP_091231903.1 | -
3-oxoacyl-[acyl-carrier-protein] reductase (n-C8:0) | 3-Oxooctanoyl-[acyl-carrier protein] + H+ + NADPH <-> (R)-3-Hydroxyoctanoyl-[acyl-carrier protein] + NADP+ | cytosol | 2.3.1.86 | WP_091225970.1 or WP_091226212.1 or WP_091227865.1 or WP_091227936.1 | -
3-hydroxyacyl-[acyl-carrier-protein] dehydratase (n-C8:0) | (R)-3-Hydroxyoctanoyl-[acyl-carrier protein] -> H2O + Trans-Oct-2-enoyl-[acyl-carrier protein] | cytosol | 4.2.1.59 | WP_091227862.1 | -
Enoyl-[acyl-carrier-protein] reductase (NADH) (n-C8:0) | H+ + NADH + Trans-Oct-2-enoyl-[acyl-carrier protein] -> NAD+ + Octanoyl-ACP (n-C8:0ACP) | cytosol | 2.3.1.- | WP_091225755.1 | -
3-oxoacyl-[acyl-carrier-protein] synthase (n-C10:0) | H+ + Malonyl-[acyl-carrier protein] + Octanoyl-ACP (n-C8:0ACP) -> 3-Oxodecanoyl-[acyl-carrier protein] + Acyl carrier protein + CO2 | cytosol | 2.3.1.86 | WP_091226387.1 or WP_091226392.1 or WP_091227869.1 or WP_091231903.1 | -
3-oxoacyl-[acyl-carrier-protein] reductase (n-C10:0) | 3-Oxodecanoyl-[acyl-carrier protein] + H+ + NADPH <-> (R)-3-Hydroxydecanoyl-[acyl-carrier protein] + NADP+ | cytosol | 2.3.1.86 | WP_091225970.1 or WP_091226212.1 or WP_091227865.1 or WP_091227936.1 | -
3-hydroxyacyl-[acyl-carrier-protein] dehydratase (n-C10:0) | (R)-3-Hydroxydecanoyl-[acyl-carrier protein] -> H2O + Trans-Dec-2-enoyl-[acyl-carrier protein] | cytosol | 4.2.1.59 | WP_091227862.1 | -
Enoyl-[acyl-carrier-protein] reductase (NADH) (n-C10:0) | H+ + NADH + Trans-Dec-2-enoyl-[acyl-carrier protein] -> Decanoyl-ACP (n-C10:0ACP) + NAD+ | cytosol | 2.3.1.- | WP_091225755.1 | -
3-oxoacyl-[acyl-carrier-protein] synthase (n-C12:0) | Decanoyl-ACP (n-C10:0ACP) + H+ + Malonyl-[acyl-carrier protein] -> 3-Oxododecanoyl-[acyl-carrier protein] + Acyl carrier protein + CO2 | cytosol | 2.3.1.86 | WP_091226387.1 or WP_091226392.1 or WP_091227869.1 or WP_091231903.1 | -
3-oxoacyl-[acyl-carrier-protein] reductase (n-C12:0) | 3-Oxododecanoyl-[acyl-carrier protein] + H+ + NADPH <-> (R)-3-Hydroxydodecanoyl-[acyl-carrier protein] + NADP+ | cytosol | 2.3.1.86 | WP_091225970.1 or WP_091226212.1 or WP_091227865.1 or WP_091227936.1 | -
3-hydroxyacyl-[acyl-carrier-protein] dehydratase (n-C12:0) | (R)-3-Hydroxydodecanoyl-[acyl-carrier protein] -> H2O + Trans-Dodec-2-enoyl-[acyl-carrier protein] | cytosol | 4.2.1.59 | WP_091227862.1 | -
Enoyl-[acyl-carrier-protein] reductase (NADH) (n-C12:0) | H+ + NADH + Trans-Dodec-2-enoyl-[acyl-carrier protein] -> Dodecanoyl-ACP (n-C12:0ACP) + NAD+ | cytosol | 2.3.1.- | WP_091225755.1 | -
3-oxoacyl-[acyl-carrier-protein] synthase (n-C14:0) | Dodecanoyl-ACP (n-C12:0ACP) + H+ + Malonyl-[acyl-carrier protein] -> 3-Oxotetradecanoyl-[acyl-carrier protein] + Acyl carrier protein + CO2 | cytosol | 2.3.1.86 | WP_091226387.1 or WP_091226392.1 or WP_091227869.1 or WP_091231903.1 | -
3-oxoacyl-[acyl-carrier-protein] reductase (n-C14:0) | 3-Oxotetradecanoyl-[acyl-carrier protein] + H+ + NADPH <-> (R)-3-Hydroxytetradecanoyl-[acyl-carrier protein] + NADP+ | cytosol | 2.3.1.86 | WP_091225970.1 or WP_091226212.1 or WP_091227865.1 or WP_091227936.1 | -
3-hydroxyacyl-[acyl-carrier-protein] dehydratase (n-C14:0) | (R)-3-Hydroxytetradecanoyl-[acyl-carrier protein] -> H2O + Trans-Tetradec-2-enoyl-[acyl-carrier protein] | cytosol | 4.2.1.59 | WP_091227862.1 | -
Enoyl-[acyl-carrier-protein] reductase (NADH) (n-C14:0) | H+ + NADH + Trans-Tetradec-2-enoyl-[acyl-carrier protein] -> Myristoyl-ACP (n-C14:0ACP) + NAD+ | cytosol | 2.3.1.- | WP_091225755.1 | -
3-oxoacyl-[acyl-carrier-protein] synthase (n-C16:0) | H+ + Malonyl-[acyl-carrier protein] + Myristoyl-ACP (n-C14:0ACP) -> 3-Oxohexadecanoyl-[acyl-carrier protein] + Acyl carrier protein + CO2 | cytosol | 2.3.1.86 | WP_091226387.1 or WP_091226392.1 or WP_091227869.1 or WP_091231903.1 | -
3-oxoacyl-[acyl-carrier-protein] reductase (n-C16:0) | 3-Oxohexadecanoyl-[acyl-carrier protein] + H+ + NADPH <-> R-3-hydroxypalmitoyl-[acyl-carrier protein] + NADP+ | cytosol | 2.3.1.86 | WP_091225970.1 or WP_091226212.1 or WP_091227865.1 or WP_091227936.1 | -
3-hydroxyacyl-[acyl-carrier-protein] dehydratase (n-C16:0) | R-3-hydroxypalmitoyl-[acyl-carrier protein] -> H2O + Trans-Hexadec-2-enoyl-[acyl-carrier protein] | cytosol | 4.2.1.59 | WP_091227862.1 | -
Enoyl-[acyl-carrier-protein] reductase (NADH) (n-C16:0) | H+ + NADH + Trans-Hexadec-2-enoyl-[acyl-carrier protein] -> NAD+ + Palmitoyl-ACP (n-C16:0ACP) | cytosol | 1.3.1.9 | WP_091225755.1 | -
3-oxoacyl-[acyl-carrier-protein] synthase (n-C18:0) | H+ + Malonyl-[acyl-carrier protein] + Palmitoyl-ACP (n-C16:0ACP) -> 3-Oxooctadecanoyl-[acyl-carrier protein] + Acyl carrier protein + CO2 | cytosol | 2.3.1.41 | WP_091226387.1 or WP_091226392.1 or WP_091227869.1 or WP_091231903.1 | -
3-oxoacyl-[acyl-carrier-protein] reductase (n-C18:0) | 3-Oxooctadecanoyl-[acyl-carrier protein] + H+ + NADPH <-> (R)-3-Hydroxyoctadecanoyl-[acyl-carrier protein] + NADP+ | cytosol | 1.1.1.100 | WP_091225970.1 or WP_091226212.1 or WP_091227865.1 or WP_091227936.1 | -
3-hydroxyacyl-[acyl-carrier-protein] dehydratase (n-C18:0) | (R)-3-Hydroxyoctadecanoyl-[acyl-carrier protein] -> H2O + Trans-octadec-2-enoyl-[acyl-carrier protein] | cytosol | 4.2.1.61 | WP_091227862.1 | -
Enoyl-[acyl-carrier-protein] reductase (NADH) (n-C18:0) | H+ + NADH + Trans-octadec-2-enoyl-[acyl-carrier protein] -> NAD+ + Octadecanoyl-ACP (n-C18:0ACP) | cytosol | 1.3.1.9 | WP_091225755.1 | -
Acyl-[acyl-carrier-protein] synthetase  (n-C16:0) | Acyl carrier protein + ATP + Hexadecanoate (n-C16:0) -> AMP + Palmitoyl-ACP (n-C16:0ACP) + Diphosphate | cytosol | 6.2.1.20 | - | -
Acyl-[acyl-carrier-protein] synthetase  (n-C16:1) | Acyl carrier protein + ATP + Hexadecenoate (n-C16:1) -> AMP + Cis-hexadec-9-enoyl-[acyl-carrier protein] (n-C16:1) + Diphosphate | cytosol | - | - | -
3-oxoacyl-[acyl-carrier-protein] synthase (n-C18:1) | H+ + Cis-hexadec-9-enoyl-[acyl-carrier protein] (n-C16:1) + Malonyl-[acyl-carrier protein] -> 3-oxo-cis-vacc-11-enoyl-[acyl-carrier protein] + Acyl carrier protein + CO2 | cytosol | 2.3.1.179 | WP_091226387.1 or WP_091226392.1 or WP_091227869.1 or WP_091231903.1 | -
3-oxoacyl-[acyl-carrier-protein] reductase (n-C18:1) | 3-oxo-cis-vacc-11-enoyl-[acyl-carrier protein] + H+ + NADPH -> (R)-3-hydroxy-cis-vacc-11-enoyl-[acyl-carrier protein] + NADP+ | cytosol | 1.1.1.100 | WP_091225970.1 or WP_091226212.1 or WP_091227865.1 or WP_091227936.1 | -
3-hydroxyacyl-[acyl-carrier-protein] dehydratase (n-C18:1) | (R)-3-hydroxy-cis-vacc-11-enoyl-[acyl-carrier protein] -> H2O + Trans-3-cis-11-vacceoyl-[acyl-carrier protein] | cytosol | 4.2.1.61 | WP_091227862.1 | -
Enoyl-[acyl-carrier-protein] reductase (NADH) (n-C18:1) | H+ + NADH + Trans-3-cis-11-vacceoyl-[acyl-carrier protein] -> NAD+ + Cis-octadec-11-enoyl-[acyl-carrier protein] (n-C18:1) | cytosol | 1.3.1.9 | WP_091225755.1 | -
Acyl-[acyl-carrier-protein] synthetase  (n-C18:1) | Acyl carrier protein + ATP + Octadecenoate (n-C18:1) -> AMP + Cis-octadec-11-enoyl-[acyl-carrier protein] (n-C18:1) + Diphosphate | cytosol | - | - | -
Trans-2-decenoyl-ACP isomerase | Trans-Dec-2-enoyl-[acyl-carrier protein] <-> Cis-dec-3-enoyl-[acyl-carrier protein] (n-C10:1) | cytosol | - | WP_091227862.1 | -
3-oxoacyl-[acyl-carrier-protein] synthase (n-C12:1) | Cis-dec-3-enoyl-[acyl-carrier protein] (n-C10:1) + H+ + Malonyl-[acyl-carrier protein] -> 3-oxo-cis-dodec-5-enoyl-[acyl-carrier protein] + Acyl carrier protein + CO2 | cytosol | 2.3.1.41 | WP_091226387.1 or WP_091226392.1 | -
3-oxoacyl-[acyl-carrier-protein] reductase (n-C12:1) | 3-oxo-cis-dodec-5-enoyl-[acyl-carrier protein] + H+ + NADPH -> (R)-3-hydroxy-cis-dodec-5-enoyl-[acyl-carrier protein] + NADP+ | cytosol | 1.1.1.100 | WP_091225970.1 or WP_091226212.1 or WP_091227865.1 or WP_091227936.1 | -
3-hydroxyacyl-[acyl-carrier-protein] dehydratase (n-C12:1) | (R)-3-hydroxy-cis-dodec-5-enoyl-[acyl-carrier protein] -> H2O + Trans-3-cis-5-dodecenoyl-[acyl-carrier protein] | cytosol | 4.2.1.61 | WP_091227862.1 | -
Enoyl-[acyl-carrier-protein] reductase (NADH) (n-C12:1) | H+ + NADH + Trans-3-cis-5-dodecenoyl-[acyl-carrier protein] -> Cis-dodec-5-enoyl-[acyl-carrier protein] (n-C12:1) + NAD+ | cytosol | 1.3.1.9 | WP_091225755.1 | -
3-oxoacyl-[acyl-carrier-protein] synthase (n-C14:1) | Cis-dodec-5-enoyl-[acyl-carrier protein] (n-C12:1) + H+ + Malonyl-[acyl-carrier protein] -> 3-oxo-cis-myristol-7-eoyl-[acyl-carrier protein] + Acyl carrier protein + CO2 | cytosol | 2.3.1.41 | WP_091226387.1 or WP_091226392.1 | -
3-oxoacyl-[acyl-carrier-protein] reductase (n-C14:1) | 3-oxo-cis-myristol-7-eoyl-[acyl-carrier protein] + H+ + NADPH -> (R)-3-hydroxy-cis-myristol-7-eoyl-[acyl-carrier protein] + NADP+ | cytosol | 1.1.1.100 | WP_091225970.1 or WP_091226212.1 or WP_091227865.1 or WP_091227936.1 | -
3-hydroxyacyl-[acyl-carrier-protein] dehydratase (n-C14:1) | (R)-3-hydroxy-cis-myristol-7-eoyl-[acyl-carrier protein] -> H2O + Trans-3-cis-7-myristoleoyl-[acyl-carrier protein] | cytosol | 4.2.1.61 | WP_091227862.1 | -
Enoyl-[acyl-carrier-protein] reductase (NADH) (n-C14:1) | H+ + NADH + Trans-3-cis-7-myristoleoyl-[acyl-carrier protein] -> NAD+ + Cis-tetradec-7-enoyl-[acyl-carrier protein] (n-C14:1) | cytosol | 1.3.1.9 | WP_091225755.1 | -
3-oxoacyl-[acyl-carrier-protein] synthase (n-C16:1) | H+ + Malonyl-[acyl-carrier protein] + Cis-tetradec-7-enoyl-[acyl-carrier protein] (n-C14:1) -> 3-oxo-cis-palm-9-eoyl-[acyl-carrier protein] + Acyl carrier protein + CO2 | cytosol | 2.3.1.41 | WP_091226387.1 or WP_091226392.1 | -
3-oxoacyl-[acyl-carrier-protein] reductase (n-C16:1) | 3-oxo-cis-palm-9-eoyl-[acyl-carrier protein] + H+ + NADPH -> (R)-3-hydroxy-cis-palm-9-eoyl-[acyl-carrier protein] + NADP+ | cytosol | 1.1.1.100 | WP_091225970.1 or WP_091226212.1 or WP_091227865.1 or WP_091227936.1 | -
3-hydroxyacyl-[acyl-carrier-protein] dehydratase (n-C16:1) | (R)-3-hydroxy-cis-palm-9-eoyl-[acyl-carrier protein] -> H2O + Trans-3-cis-9-palmitoleoyl-[acyl-carrier protein] | cytosol | 4.2.1.61 | WP_091227862.1 | -
Enoyl-[acyl-carrier-protein] reductase (NADH) (n-C16:1) | H+ + NADH + Trans-3-cis-9-palmitoleoyl-[acyl-carrier protein] -> Cis-hexadec-9-enoyl-[acyl-carrier protein] (n-C16:1) + NAD+ | cytosol | 1.3.1.9 | WP_091225755.1 | -
D-alanine-D-alanine ligase (reversible) | 2 D-Alanine + ATP <-> ADP + D-Alanyl-D-alanine + H+ + Phosphate | cytosol | 6.3.2.4 | WP_091225719.1 or WP_091233354.1 | -
UDP-N-acetylmuramoyl-L-alanyl-D-glutamyl-meso-2,6-diaminopimeloyl-D-alanyl-D-alanine synthetase | D-Alanyl-D-alanine + ATP + UDP-N-acetylmuramoyl-L-alanyl-D-gamma-glutamyl-meso-2,6-diaminopimelate -> ADP + H+ + Phosphate + UDP-N-acetylmuramoyl-L-alanyl-D-glutamyl-meso-2,6-diaminopimeloyl-D-alanyl-D-alanine | cytosol | 6.3.2.10 | WP_091226554.1 | -
Phospho-N-acetylmuramoyl-pentapeptide-transferase (meso-2,6-diaminopimelate) | Undecaprenyl phosphate + UDP-N-acetylmuramoyl-L-alanyl-D-glutamyl-meso-2,6-diaminopimeloyl-D-alanyl-D-alanine -> Undecaprenyl-diphospho-N-acetylmuramoyl-L-alanyl-D-glutamyl-meso-2,6-diaminopimeloyl-D-alanyl-D-alanine + UMP | cytosol | 2.7.8.13 | WP_091226552.1 | -
UDP-N-acetylglucosamine-N-acetylmuramyl-(pentapeptide)pyrophosphoryl-undecaprenol N-acetylglucosamine transferase | UDP-N-acetyl-D-glucosamine + Undecaprenyl-diphospho-N-acetylmuramoyl-L-alanyl-D-glutamyl-meso-2,6-diaminopimeloyl-D-alanyl-D-alanine -> H+ + Undecaprenyl-diphospho-N-acetylmuramoyl-(N-acetylglucosamine)-L-ala-D-glu-meso-2,6-diaminopimeloyl-D-ala-D-ala + UDP | cytosol | 2.4.1.227 | WP_091226548.1 or WP_091229354.1 or WP_091233795.1 | -
PBP substrate translocator | Undecaprenyl-diphospho-N-acetylmuramoyl-(N-acetylglucosamine)-L-ala-D-glu-meso-2,6-diaminopimeloyl-D-ala-D-ala [cytosol] <-> Undecaprenyl-diphospho-N-acetylmuramoyl-(N-acetylglucosamine)-L-ala-D-glu-meso-2,6-diaminopimeloyl-D-ala-D-ala [extracellular space] | several | - | - | -
Murein polymerizing transglycosylase 2 (three linked units) | Two linked disacharide pentapeptide murein units (uncrosslinked, middle of chain) + Undecaprenyl-diphospho-N-acetylmuramoyl-(N-acetylglucosamine)-L-ala-D-glu-meso-2,6-diaminopimeloyl-D-ala-D-ala -> H+ + Three linked disacharide pentapeptide murein units (uncrosslinked, middle of chain) + Undecaprenyl diphosphate | extracellular space | - | WP_091227120.1 | -
Murein crosslinking transpeptidase 1A:(A2pm->D-ala) (periplasm) | Three linked disacharide pentapeptide murein units (uncrosslinked, middle of chain) -> 2 D-Alanine + Three disacharide linked murein units (pentapeptide crosslinked tetrapeptide (A2pm->D-ala) tetrapeptide corsslinked tetrapeptide (A2pm->D-ala)) (middle of chain) | extracellular space | - | WP_091227120.1 | -
Murein D,D-carboxypeptidase (murein5px4px4p) (periplasm) | H2O + Three disacharide linked murein units (pentapeptide crosslinked tetrapeptide (A2pm->D-ala) tetrapeptide corsslinked tetrapeptide (A2pm->D-ala)) (middle of chain) -> D-Alanine + Three disacharide linked murein units (tetrapeptide crosslinked tetrapeptide (A2pm->D-ala) & tetrapeptide corsslinked tetrapeptide (A2pm->D-ala)) (middle of chain) | extracellular space | 3.4.16.4 | WP_091235077.1 | -
Undecaprenyl-diphosphatase (periplasm) | H2O + Undecaprenyl diphosphate -> H+ + Phosphate + Undecaprenyl phosphate | extracellular space | - | WP_091227051.1 | -
Murein polymerizing transglycosylase | 2 Undecaprenyl-diphospho-N-acetylmuramoyl-(N-acetylglucosamine)-L-ala-D-glu-meso-2,6-diaminopimeloyl-D-ala-D-ala -> 2 H+ + Two linked disacharide pentapeptide murein units (uncrosslinked, middle of chain) + 2 Undecaprenyl diphosphate | extracellular space | - | WP_091227120.1 | -
Murein crosslinking transpeptidase 1A:(A2pm->D-ala) (periplasm) | Two linked disacharide pentapeptide murein units (uncrosslinked, middle of chain) -> D-Alanine + Two disacharide linked murein units, pentapeptide crosslinked tetrapeptide (A2pm->D-ala) (middle of chain) | extracellular space | - | WP_091227120.1 | -
Murein D,D-carboxypeptidase (murein5px4p) (periplasm) | H2O + Two disacharide linked murein units, pentapeptide crosslinked tetrapeptide (A2pm->D-ala) (middle of chain) -> D-Alanine + Two disacharide linked murein units, tetrapeptide corsslinked tetrapeptide (A2pm->D-ala) (middle of chain) | extracellular space | 3.4.16.4 | WP_091235077.1 | -
Murein crosslinking transpeptidase 1B:(A2pm->A2pm) (periplasm) | Two linked disacharide pentapeptide murein units (uncrosslinked, middle of chain) -> D-Alanyl-D-alanine + Two disacharide linked murein units, pentapeptide corsslinked tripeptide (A2pm->A2pm) (middle of chain) | extracellular space | - | WP_091227120.1 | -
Murein D,D-carboxypeptidase (murein5p5p) (periplasm) | H2O + Two linked disacharide pentapeptide murein units (uncrosslinked, middle of chain) -> D-Alanine + Two linked disacharide pentapeptide and tetrapeptide murein units (uncrosslinked, middle of chain) | extracellular space | 3.4.16.4 | WP_091235077.1 | -
Murein D,D-carboxypeptidase (murein5p4p) (periplasm) | H2O + Two linked disacharide pentapeptide and tetrapeptide murein units (uncrosslinked, middle of chain) -> D-Alanine + Two linked disacharide tetrapeptide murein units (uncrosslinked, middle of chain) | extracellular space | 3.4.16.4 | WP_091235077.1 | -
Fatty-acid-CoA thioesterase (hexadecanoate) | H2O + Palmitoyl-CoA (n-C16:0CoA) -> CoA + H+ + Hexadecanoate (n-C16:0) | cytosol | 3.1.2.22 | - | -
Fatty-acid-CoA thioesterase (octadecanoate) | H2O + Stearoyl-CoA (n-C18:0CoA) -> CoA + H+ + Octadecanoate (n-C18:0) | cytosol | 3.1.2.2 | - | -
Fatty-acid-CoA thioesterase (octanoate) | H2O + Octanoyl-CoA (n-C8:0CoA) -> CoA + H+ + Octanoate (n-C8:0) | cytosol | - | - | -
Fatty-acid-CoA ligase (dodecanoate transport via vectoral Co-A coupling) | ATP [cytosol] + CoA [cytosol] + Dodecanoate (n-C12:0) [periplasm] + H+ [periplasm] -> AMP [cytosol] + Dodecanoyl-CoA (n-C12:0CoA) [cytosol] + H+ [cytosol] + Diphosphate [cytosol] | several | - | - | -
Fatty-acid-CoA ligase (tetradecenoate transport via vectoral Co-A coupling) | ATP [cytosol] + CoA [cytosol] + H+ [periplasm] + Tetradecenoate (n-C14:1) [periplasm] -> AMP [cytosol] + H+ [cytosol] + Diphosphate [cytosol] + Tetradecenoyl-CoA (n-C14:1CoA) [cytosol] | several | - | - | -
Fatty-acid-CoA thioesterase (tetradecenoate) | H2O + Tetradecenoyl-CoA (n-C14:1CoA) -> CoA + H+ + Tetradecenoate (n-C14:1) | cytosol | - | - | -
Fatty-acid-CoA ligase (hexadecenoate transport via vectoral Co-A coupling) | ATP [cytosol] + CoA [cytosol] + H+ [periplasm] + Hexadecenoate (n-C16:1) [periplasm] -> AMP [cytosol] + H+ [cytosol] + Hexadecenoyl-CoA (n-C16:1CoA) [cytosol] + Diphosphate [cytosol] | several | - | - | -
Fatty-acid-CoA thioesterase (hexadecenoate) | H2O + Hexadecenoyl-CoA (n-C16:1CoA) -> CoA + H+ + Hexadecenoate (n-C16:1) | cytosol | - | - | -
Glucosamine-1-phosphate N-acetyltransferase | Acetyl-CoA + D-Glucosamine 1-phosphate -> N-Acetyl-D-glucosamine 1-phosphate + CoA + H+ | cytosol | 2.3.1.157 | WP_091234714.1 | -
UDP-N-acetylglucosamine diphosphorylase | N-Acetyl-D-glucosamine 1-phosphate + H+ + UTP -> Diphosphate + UDP-N-acetyl-D-glucosamine | cytosol | 2.7.7.23 | WP_091234714.1 | -
UDP-N-acetylglucosamine 1-carboxyvinyltransferase | Phosphoenolpyruvate + UDP-N-acetyl-D-glucosamine -> Phosphate + UDP-N-acetyl-3-O-(1-carboxyvinyl)-D-glucosamine | cytosol | 2.5.1.7 | WP_091226544.1 or WP_091232575.1 or WP_091236428.1 | -
UDP-N-acetylenolpyruvoylglucosamine reductase | H+ + NADPH + UDP-N-acetyl-3-O-(1-carboxyvinyl)-D-glucosamine -> NADP+ + UDP-N-acetylmuramate | cytosol | 1.3.1.98 | WP_091226546.1 | -
UDP-N-acetylmuramoyl-L-alanine synthetase | L-Alanine + ATP + UDP-N-acetylmuramate -> ADP + H+ + Phosphate + UDP-N-acetylmuramoyl-L-alanine | cytosol | 6.3.2.8 | WP_091228553.1 | -
UDP-N-acetylmuramoyl-L-alanyl-D-glutamate synthetase | ATP + D-Glutamate + UDP-N-acetylmuramoyl-L-alanine -> ADP + H+ + Phosphate + UDP-N-acetylmuramoyl-L-alanyl-D-glutamate | cytosol | 6.3.2.9 | WP_091226551.1 | -
UDP-N-acetylmuramoyl-L-alanyl-D-glutamyl-meso-2,6-diaminopimelate synthetase | Meso-2,6-Diaminoheptanedioate + ATP + UDP-N-acetylmuramoyl-L-alanyl-D-glutamate -> ADP + H+ + Phosphate + UDP-N-acetylmuramoyl-L-alanyl-D-gamma-glutamyl-meso-2,6-diaminopimelate | cytosol | 6.3.2.13 | WP_091226555.1 | -
Alpha-D-glucose cytidylyltransferase | CTP + D-Glucose 1-phosphate + H+ <-> Diphosphate + CDP-glucose | cytosol | 2.7.7.33 | - | -
CDP glucose 4 6 dehydratase | CDP-glucose -> H2O + CDP-4-dehydro-6-deoxy-D-glucose | cytosol | 4.2.1.45 | - | -
CDP 4 dehydro 6 deoxyglucose reductase | H+ + NADH + CDP-4-dehydro-6-deoxy-D-glucose -> H2O + NAD+ + CDP-4-dehydro-3-6-dideoxy-D-glucose | cytosol | - | - | -
CDP abequose synthase | H+ + NADH + CDP-4-dehydro-3-6-dideoxy-D-glucose -> NAD+ + CDP-abequose | cytosol | - | - | -
Abequosyl transferase | CDP-abequose + Undecaprenyl diphosphate galactose-rhamnose-mannose -> CDP + H+ + Undecaprenyl diphosphate galactose-rhamnose-mannose-abequose | cytosol | - | - | -
O-antigen Acetyl-Transferase | Acetyl-CoA + Undecaprenyl diphosphate galactose-rhamnose-mannose-abequose -> CoA + Undecaprenyl diphosphate galactose-rhamnose-mannose-abequose-acetyl | cytosol | - | - | -
Glucose-1-phosphate thymidylyltransferase | DTTP + D-Glucose 1-phosphate + H+ -> DTDPglucose + Diphosphate | cytosol | 2.7.7.24 | WP_091229817.1 or WP_091235293.1 | -
DTDPglucose 4,6-dehydratase | DTDPglucose -> DTDP-4-dehydro-6-deoxy-D-glucose + H2O | cytosol | 4.2.1.46 | WP_091229814.1 or WP_091235289.1 | -
DTDP-4-dehydrorhamnose 3,5-epimerase | DTDP-4-dehydro-6-deoxy-D-glucose -> DTDP-4-dehydro-6-deoxy-L-mannose | cytosol | 5.1.3.13 | WP_091235291.1 | -
DTDP-4-dehydrorhamnose reductase | DTDP-4-dehydro-6-deoxy-L-mannose + H+ + NADPH -> DTDP-L-rhamnose + NADP+ | cytosol | 1.1.1.133 | WP_091235287.1 | -
Rhamnosyl transferase | DTDP-L-rhamnose + Undecaprenyl diphosphate galactose -> DTDP + H+ + Undecaprenyl diphosphate galactose-rhamnose | cytosol | - | - | -
Mannosyl transferase | GDP-D-mannose + Undecaprenyl diphosphate galactose-rhamnose -> GDP + H+ + Undecaprenyl diphosphate galactose-rhamnose-mannose | cytosol | - | - | -
UTP-glucose-1-phosphate uridylyltransferase (irreversible) | D-Glucose 1-phosphate + H+ + UTP -> Diphosphate + UDPglucose | cytosol | 2.7.7.9 | WP_091228884.1 or WP_091235319.1 | -
UDPglucose 6-dehydrogenase | H2O + 2 NAD+ + UDPglucose -> 3 H+ + 2 NADH + UDP-D-glucuronate | cytosol | 1.1.1.22 | WP_091227885.1 | -
Glutamine-fructose-6-phosphate transaminase | D-Fructose 6-phosphate + L-Glutamine -> D-Glucosamine 6-phosphate + L-Glutamate | cytosol | 2.6.1.16 | WP_091227593.1 | -
Phosphoglucosamine mutase | D-Glucosamine 1-phosphate <-> D-Glucosamine 6-phosphate | cytosol | 5.4.2.10 | WP_091227595.1 | -
Glutamate racemase | D-Glutamate <-> L-Glutamate | cytosol | 5.1.1.3 | WP_091229353.1 or WP_091230924.1 | -
Mannose-1-phosphate guanylyltransferase (GDP) | GDP + H+ + D-Mannose 1-phosphate -> GDP-D-mannose + Phosphate | cytosol | 2.7.7.22 | WP_091236525.1 | -
Murein D,D-carboxypeptidase (murein5p3p) (periplasm) | H2O + Two linked disacharide pentapeptide and tripeptide murein units (uncrosslinked, middle of chain) -> D-Alanine + Two linked disacharide tetrapeptide and tripeptide murein units (uncrosslinked, middle of chain) | extracellular space | 3.4.16.4 | WP_091235077.1 | -
Myo-inositol 1-phosphatase | H2O + 1D-myo-Inositol 1-phosphate -> Myo-Inositol + Phosphate | cytosol | 3.1.3.25 | WP_091236377.1 | -
Undecaprenyl-diphosphatase | H2O + Undecaprenyl diphosphate -> H+ + Phosphate + Undecaprenyl phosphate | cytosol | - | WP_091227051.1 or WP_091229568.1 or WP_091232363.1 or WP_091233227.1 | -
Undecaprenol-phosphate galactosephosphotransferase | 2 H+ + Undecaprenyl phosphate + UDPgalactose -> UMP + Undecaprenyl diphosphate galactose | cytosol | - | - | -

Genes: WP_091227862.1, WP_091225970.1, WP_091226212.1, WP_091227865.1, WP_091227936.1, WP_091226387.1, WP_091226392.1, WP_091227869.1, WP_091231903.1, WP_091225719.1, WP_091233354.1, WP_091225755.1, WP_091234714.1, WP_091229817.1, WP_091235293.1, WP_091228884.1, WP_091235319.1, WP_091227593.1, WP_091229353.1, WP_091230924.1, WP_091236525.1, WP_091227120.1, WP_091235077.1, WP_091236377.1, WP_091226552.1, WP_091227595.1, WP_091235291.1, WP_091235287.1, WP_091229814.1, WP_091235289.1, WP_091226555.1, WP_091226544.1, WP_091232575.1, WP_091236428.1, WP_091226548.1, WP_091229354.1, WP_091233795.1, WP_091226551.1, WP_091228553.1, WP_091226546.1, WP_091227051.1, WP_091229568.1, WP_091232363.1, WP_091233227.1, WP_091227885.1, WP_091226554.1